Clusters of the STRING functional association network
Organism: Porphyromonas gulae

Polyketide sugar unit biosynthesis, and UDP binding domain: HR09_00230, HR09_04735, HR09_04740, HR09_04745, HR09_04750, HR09_07380
DegT/DnrJ/EryC1/StrS aminotransferase, and Hexapeptide transferase, conserved site: HR09_02625, HR09_06750, HR09_07410, HR09_09280, HR09_09350
Glycosyl transferases group 1, and Glycosyltransferase 2-like: HR09_05150, HR09_06550, HR09_06555, HR09_07360, HR09_07395, HR09_07400
Extracellular polysaccharide metabolic process, and SLBB domain: HR09_01200, HR09_03430, HR09_03435, HR09_03440, HR09_03445
Starch and sucrose metabolism, and Galactose metabolic process: HR09_00640, HR09_04685, HR09_04920, HR09_05810, recG, HR09_05820, HR09_05830, HR09_05835, HR09_06805, HR09_06810, HR09_06840, HR09_06845, HR09_06850, HR09_06855, HR09_06860, HR09_06865, HR09_06870, HR09_08835, HR09_09555, HR09_10835
Starch and sucrose metabolism, and ABC transporter-like, conserved site: HR09_00640, HR09_04685, HR09_04920, HR09_06840, HR09_06845, HR09_06850, HR09_06855, HR09_06860, HR09_06865, HR09_06870, HR09_08835, HR09_09555, HR09_10835
Starch synthase catalytic domain, and Glucan catabolic process: HR09_06855, HR09_06860, HR09_06865, HR09_08835, HR09_10835
Mixed, incl. Galactose metabolic process, and Acid phosphatase activity: HR09_05810, recG, HR09_05820, HR09_05830, HR09_05835, HR09_06805, HR09_06810
Mixed, incl. Radical SAM superfamily, and Carbamoyltransferase N-terminus: HR09_00235, HR09_00240, HR09_00245, HR09_00250, HR09_00255, HR09_09220
Mixed, incl. Glycosyl transferase family 2, and Mannosylation: HR09_05850, HR09_05855, HR09_05880, HR09_05885, HR09_06425, HR09_06430, HR09_09475, HR09_09480, HR09_09485, HR09_10940, HR09_10950
Glycosyl transferase family 2, and Mannosylation: HR09_05880, HR09_05885, HR09_09475, HR09_09480, HR09_09485
Mixed, incl. Porphyrin biosynthesis, and Lipopolysaccharide metabolic process: HR09_04285, HR09_07335, HR09_07340, HR09_07345, HR09_07350, HR09_07355, HR09_09490, HR09_09500, HR09_09505, HR09_09510, HR09_09515, HR09_09520, HR09_09995, HR09_10000, hemH
Translocation: secY, secA, secE, secD, yidC, HR09_09915
Mixed, incl. Heme binding, and Alcohol dehydrogenase, iron-type, conserved site: HR09_04285, HR09_07335, HR09_07340, HR09_07345, HR09_07350, HR09_07355
Mixed, incl. Regulation of response to stimulus, and PUA-like superfamily: HR09_09500, HR09_09505, HR09_09510, HR09_09515, HR09_09520
Mixed, incl. L-lysine transport, and Iron coordination entity transport: HR09_01265, dtd, HR09_01285, HR09_02730, HR09_02735, HR09_02740, HR09_02900, HR09_02905, HR09_04865, HR09_04870, HR09_07515, HR09_07520, HR09_08720, HR09_08730
Mixed, incl. L-lysine transport, and Iron coordination entity transport: HR09_02730, HR09_02735, HR09_02740, HR09_02900, HR09_02905, HR09_07515, HR09_07520
Mixed, incl. D-amino acid metabolic process, and MazG nucleotide pyrophosphohydrolase domain: HR09_01265, dtd, HR09_01285, HR09_04865, HR09_04870, HR09_08720, HR09_08730
Mixed, incl. Cobalamin metabolic process, and DNA catabolic process: HR09_00795, HR09_02440, HR09_02445, HR09_02450, HR09_02455, HR09_02460, HR09_03290, HR09_03295, HR09_03300, cbiD, HR09_04605, HR09_06945, HR09_06950, HR09_06955, HR09_06960, HR09_06965, cbiA, HR09_07310, cobQ, HR09_07320, cobD, xseA, HR09_07465, HR09_07470, HR09_07475, HR09_07480, HR09_08295, cobT, cobS, HR09_08310, HR09_09330, HR09_10540
Cobalamin metabolic process, and FecCD transport family: HR09_00795, HR09_02440, HR09_02445, HR09_02450, HR09_02455, HR09_02460, HR09_03290, HR09_03295, HR09_03300, cbiD, HR09_06945, HR09_06950, HR09_06955, HR09_06960, HR09_06965, cbiA, HR09_07310, cobQ, HR09_07320, cobD, HR09_08295, cobT, cobS, HR09_08310, HR09_09330, HR09_10540
Cobalamin metabolic process: HR09_00795, HR09_03290, HR09_03295, HR09_03300, cbiD, HR09_06960, cbiA, cobQ, HR09_07320, cobD, HR09_08295, cobT, cobS, HR09_08310, HR09_09330, HR09_10540
Cobalamin metabolic process: HR09_03290, HR09_03295, HR09_03300, cbiD, HR09_06960, cbiA, cobQ, HR09_07320, cobD, HR09_09330, HR09_10540
Tetrapyrrole methylase: HR09_03290, HR09_03295, HR09_03300, cbiD, HR09_10540
CobB/CobQ-like glutamine amidotransferase, and Threonine-phosphate decarboxylase activity: cbiA, cobQ, HR09_07320, cobD, HR09_09330
Alpha-ribazole phosphatase activity, and Cobalamin biosynthesis: HR09_00795, HR09_08295, cobT, cobS, HR09_08310
Mixed, incl. FecCD transport family, and Periplasmic binding protein: HR09_02440, HR09_02445, HR09_02450, HR09_02455, HR09_02460
Mixed, incl. DNA catabolic process, and Xanthine/uracil permease: HR09_04605, xseA, HR09_07465, HR09_07470, HR09_07475, HR09_07480
Mixed, incl. Selenocompound metabolism, and tRNA wobble base modification: HR09_00590, HR09_00595, HR09_00600, HR09_05340, tyrS, HR09_05350, HR09_05355, HR09_05360, sufC, HR09_05370, HR09_06270, selD, HR09_06280, HR09_06285, HR09_06445, HR09_06455, HR09_06460, HR09_06465, HR09_06470, HR09_06475, HR09_08765, rnz, tadA, HR09_08780, rnhB, HR09_08790, HR09_08795, HR09_09495, HR09_10870
Mixed, incl. Selenocompound metabolism, and SUF system FeS cluster assembly, SufBD: HR09_00590, HR09_00595, HR09_00600, HR09_05340, tyrS, HR09_05350, HR09_05355, HR09_05360, sufC, HR09_05370, HR09_06270, selD, HR09_06280, HR09_06285, HR09_08790, HR09_09495, HR09_10870
Mixed, incl. Iron-sulfur cluster assembly, and Aminotransferase class V domain: HR09_05340, tyrS, HR09_05350, HR09_05355, HR09_05360, sufC, HR09_05370, HR09_06285, HR09_08790, HR09_09495, HR09_10870
SUF system FeS cluster assembly, SufBD, and Sulfur carrier activity: HR09_05360, sufC, HR09_05370, HR09_08790, HR09_09495
Mixed, incl. tRNA wobble uridine modification, and PurM-like, N-terminal domain: HR09_00590, HR09_00595, HR09_00600, HR09_06270, selD, HR09_06280
Ribosomal small subunit biogenesis, and tRNA pseudouridine synthesis: rimP, era, rbfA, rsmA, truB
Mixed, incl. Endoribonuclease activity, producing 5-phosphomonoesters, and Putative TM nitroreductase: HR09_06445, HR09_06455, HR09_06460, HR09_06465, HR09_06470, HR09_06475, HR09_08765, rnz, tadA, HR09_08780, rnhB, HR09_08795
Mixed, incl. Putative TM nitroreductase, and Adenosine to inosine editing: HR09_08765, tadA, HR09_08780, rnhB, HR09_08795
Mixed, incl. Ion transmembrane transport, and DNA-binding transcription factor activity: HR09_01070, HR09_03910, HR09_03915, HR09_03920, HR09_03925, HR09_03930, HR09_03935, HR09_03940, HR09_03945, HR09_03950, HR09_04115, HR09_05190, HR09_05195, HR09_05200, HR09_05205, HR09_06235, HR09_06240, HR09_06245, HR09_08485, HR09_08495, HR09_08500, HR09_08505, argR, HR09_08830, HR09_08840, HR09_08845, HR09_08850, HR09_08855, kat, HR09_09055, HR09_09085, HR09_09090, HR09_09095, HR09_09100, HR09_09125, HR09_09750, fbp, HR09_10435, HR09_10440, HR09_10600, HR09_10605, HR09_10610, HR09_10615, HR09_10620
Mixed, incl. Transition metal ion transport, and Cation efflux protein: HR09_01070, HR09_04115, HR09_05190, HR09_05195, HR09_05200, HR09_05205, HR09_06235, HR09_06240, HR09_06245, HR09_08485, HR09_08495, HR09_08500, HR09_08505, argR, HR09_08830, HR09_08840, HR09_08845, HR09_08850, HR09_08855, kat, HR09_09055, HR09_09085, HR09_09090, HR09_09095, HR09_09100, HR09_09125, HR09_09750, fbp, HR09_10435, HR09_10440
Mixed, incl. Cation efflux protein, and Transition metal ion transport: HR09_01070, HR09_04115, HR09_06235, HR09_06240, HR09_06245, HR09_08485, HR09_08495, HR09_08500, HR09_08505, argR, HR09_08830, HR09_08840, HR09_08845, HR09_08850, HR09_08855, kat, HR09_09055, HR09_09085, HR09_09090, HR09_09095, HR09_09100, HR09_09125, HR09_09750
Mixed, incl. Cation efflux protein, and Iron transport: HR09_04115, argR, HR09_08830, HR09_08840, HR09_08845, HR09_08850, HR09_08855, kat, HR09_09055, HR09_09095, HR09_09125, HR09_09750
Iron transport, and Arginine biosynthesis: argR, HR09_08830, HR09_08840, HR09_08845, HR09_09095
